One subsystem of EMBL GEMs Hippea alviniae EP5 r, a genome-scale metabolic model of Hippea alviniae EP5 r: 15 reactions and 11 genes.
The model file names no subsystems; reactions are grouped by the subsystem or pathway that their identifiers have in BiGG, VMH, KEGG or MetaCyc, so a group may be only a fragment of its pathway.

1. Calcium / sodium antiporter (1:1)
   Calcium [cytosol] + Sodium [periplasm] <=> Sodium [cytosol] + Calcium [periplasm]
   Genes: WP_022670228.1

2. Chloride transport out via proton antiport (2:1) (periplasm)
   H+ [cytosol] + 2 Chloride [periplasm] => 2 Chloride [cytosol] + H+ [periplasm]
   Genes: WP_022670055.1

3. Cobalt transport in via permease (no H+)
   Co2+ [periplasm] => Co2+ [cytosol]

4. Copper transport in via permease (no H+)
   Cu2+ [periplasm] => Cu2+ [cytosol]

5. Iron (II) transport via ABC system (periplasm)
   ATP [cytosol] + H2O [cytosol] + Fe2+ [periplasm] => ADP [cytosol] + Fe2+ [cytosol] + H+ [cytosol] + Phosphate [cytosol]
   Genes: WP_022670714.1

6. Fe-enterobactin transport via ABC system (periplasm), EC 3.6.3.34
   ATP [cytosol] + H2O [cytosol] + Fe-enterobactin [periplasm] => ADP [cytosol] + Fe-enterobactin [cytosol] + H+ [cytosol] + Phosphate [cytosol]

7. Fe-enterobactin reduction (Fe(III)-unloading)
   2 Fe-enterobactin + Reduced FMN => 2 Enterochelin + 2 Fe2+ + FMN + 2 H+  (cytosol)

8. Enterochelin transport (secretion periplasm)
   Enterochelin [periplasm] + H+ [periplasm] => H+ [cytosol] + Enterochelin [extracellular space]
   Genes: WP_022670147.1

9. Potassium transport in via proton symport (periplasm)
   H+ [periplasm] + Potassium [periplasm] => H+ [cytosol] + Potassium [cytosol]
   Genes: WP_022669898.1 or WP_022670558.1

10. Magnesium (Mg+2) ABC transporter (ubtake, periplasm), EC 3.6.3.2
   ATP [cytosol] + H2O [cytosol] + Magnesium [periplasm] => ADP [cytosol] + H+ [cytosol] + Magnesium [cytosol] + Phosphate [cytosol]
   Genes: WP_022671275.1

11. Manganese transport in via permease (no H+)
   Mn2+ [periplasm] => Mn2+ [cytosol]

12. Ammonia reversible transport (periplasm)
   Ammonium [periplasm] <=> Ammonium [cytosol]
   Genes: WP_022669864.1 (can also be spontaneous)

13. Phosphate transport via ABC system (uptake, periplasm), EC 3.6.3.27
   ATP [cytosol] + H2O [cytosol] + Phosphate [periplasm] => ADP [cytosol] + H+ [cytosol] + 2 Phosphate [cytosol]
   Genes: WP_022670147.1 and WP_022670150.1 and WP_022670151.1 and WP_022670152.1

14. Sulfate transport in via proton symport (periplasm to cytoplasm)
   H+ [periplasm] + Sulfate [periplasm] => H+ [cytosol] + Sulfate [cytosol]

15. Zinc transport in via permease (no H+)
   Zinc [periplasm] => Zinc [cytosol]

Genes: WP_022670228.1, WP_022670055.1, WP_022670714.1, WP_022670147.1, WP_022669898.1, WP_022670558.1, WP_022671275.1, WP_022669864.1, WP_022670150.1, WP_022670151.1, WP_022670152.1

Subsystem: Inorganic Ion Transport and Metabolism